(R)-noradrenaline biosynthesis in Tursiops truncatus

Class: Catecholamine biosynthesis. Proteins placed by automatic annotation (unreviewed entries).

Sub-pathway: (R)-noradrenaline from dopamine
Step 1 of 1: dopamine beta-monooxygenase (EC 1.14.17.1). Genes: DBH (A0A6J3RKL5)
  dopamine + 2 L-ascorbate + O2 = (R)-noradrenaline + 2 monodehydro-L-ascorbate radical + H2O [RHEA:19117]
